EMBL GEMs Gracilibacillus ureilyticus CGMCC 1 7727: Mannan Metabolism
Organism: Gracilibacillus ureilyticus CGMCC 1 7727
3 reactions and 1 gene.
The model file names no subsystems; reactions are grouped by the subsystem or pathway that their identifiers have in BiGG, VMH, KEGG or MetaCyc, so a group may be only a fragment of its pathway.

1. Mannase (MANA3)
   H2O + Mannotetraose → D-Mannose + Mannotriose (beta-1,4)  (cytosol)
   Genes: WP_089740136.1

2. Mannase (MANA2)
   H2O + Mannotriose (beta-1,4) → D-Mannose + Mannobiose (beta-1,4)  (cytosol)
   Genes: WP_089740136.1

3. Mannase (MANA1)
   H2O + Mannobiose (beta-1,4) → 2 D-Mannose  (cytosol)
   Genes: WP_089740136.1